Heparin biosynthesis in Bicyclus anynana

Class: Glycan metabolism. Proteins placed by automatic annotation (unreviewed entries).

Member: heparosan-N-sulfate-glucuronate 5-epimerase (EC 5.1.3.17). Genes: LOC112052728 (A0A6J1NL68)
  [heparosan-N-sulfate](n) = [heparan-N-sulfate](n) [RHEA:20197]
